Urate degradation in Nitratireductor basaltis

Class: Purine metabolism. Proteins placed by automatic annotation (unreviewed entries).

Other members. Genes: EL18_00085 (A0A084U7Y5)
